Glycolysis in Paracidovorax wautersii

Class: Carbohydrate degradation. Proteins placed by automatic annotation (unreviewed entries).

Sub-pathway: D-glyceraldehyde 3-phosphate and glycerone phosphate from D-glucose
Step 2 of 4: glucose-6-phosphate isomerase (EC 5.3.1.9). Genes: pgi (SAMN04489711_11256, A0A1I2FV91)
  alpha-D-glucose 6-phosphate = beta-D-fructose 6-phosphate [RHEA:11816]
Step 4 of 4: fructose-bisphosphate aldolase (EC 4.1.2.13). Genes: SAMN04489711_11673 (A0A1I2GQR6)
  beta-D-fructose 1,6-bisphosphate = D-glyceraldehyde 3-phosphate + dihydroxyacetone phosphate [RHEA:14729]

Sub-pathway: D-glyceraldehyde 3-phosphate from glycerone phosphate
Step 1 of 1: triose-phosphate isomerase (EC 5.3.1.1). Genes: tpiA (SAMN04489711_101465, A0A1I2A3S0)
  D-glyceraldehyde 3-phosphate = dihydroxyacetone phosphate [RHEA:18585]

Sub-pathway: pyruvate from D-glyceraldehyde 3-phosphate
Step 2 of 5: phosphoglycerate kinase (EC 2.7.2.3). Genes: pgk (SAMN04489711_11083, A0A1I2FDD5)
  (2R)-3-phosphoglycerate + ATP = (2R)-3-phospho-glyceroyl phosphate + ADP [RHEA:14801]
Step 3 of 5: phosphoglycerate mutase (2,3-diphosphoglycerate-dependent) (EC 5.4.2.11); phosphoglycerate mutase (2,3-diphosphoglycerate-independent) (EC 5.4.2.12). Genes: gpmA (SAMN04489711_103152, A0A1I2BRF3), gpmA (SAMN04489711_105323, A0A1I2DNM1)
  (2R)-2-phosphoglycerate = (2R)-3-phosphoglycerate [RHEA:15901]
Step 4 of 5: phosphopyruvate hydratase (EC 4.2.1.11). Genes: eno (SAMN04489711_10779, A0A1I2EF91)
  (2R)-2-phosphoglycerate = phosphoenolpyruvate + H2O [RHEA:10164]
Step 5 of 5: pyruvate kinase (EC 2.7.1.40). Genes: SAMN04489711_11677 (A0A1I2GRZ0)
  pyruvate + ATP = phosphoenolpyruvate + ADP + H(+) [RHEA:18157]
